Peptidoglycan biosynthesis in unclassified Prevotellaceae (metagenomic species pangenome msp_0607)
Subsystem of Gut microbiome atlas model msp_0607, a genome-scale metabolic model of unclassified Prevotellaceae (metagenomic species pangenome msp_0607). It holds 8 reactions.
The model file names no subsystems; reactions are grouped by the subsystem or pathway that their identifiers have in BiGG, VMH, KEGG or MetaCyc, so a group may be only a fragment of its pathway.

- ATP + Ala-Ala + UDP-N-acetylmuramoyl-L-alanyl-D-glutamyl-L-lysine -> ADP + Phosphate + H+ + UDP-N-acetylmuramoyl-L-alanyl-D-glutamyl-L-lysyl-D-alanyl-D-alanine in the cytosol. UDP-N-acetylmuramoyl-L-alanyl-D-glutamyl-L-lysine:alanyl-D-alanine (EC 6.3.2.10), no gene assigned.
- ATP + Ala-Ala + UDP-N-acetylmuramoyl-L-alanyl-gamma-D-glutamyl-L-lysine -> ADP + Phosphate + H+ + UDPMurAc(oyl-L-Ala-D-gamma-Glu-L-Lys-D-Ala-D-Ala) in the cytosol. UDP-N-acetylmuramoyl-L-alanyl-D-glutamyl-L-lysine:alanyl-D-alanine (EC 6.3.2.10), no gene assigned.
- Undecaprenylphosphate + UDPMurAc(oyl-L-Ala-D-gamma-Glu-L-Lys-D-Ala-D-Ala) <-> UMP + MurAc(oyl-L-Ala-D-gamma-Glu-L-Lys-D-Ala-D-Ala)-diphospho- undecaprenol in the cytosol. UDPMurAc(oyl-L-Ala-D-gamma-Glu-L-Lys-D-Ala-D-Ala):undecaprenyl- (EC 2.7.8.13), no gene assigned.
- Undecaprenylphosphate + UDP-N-acetylmuramoyl-L-alanyl-D-glutamyl-6-carboxy-L-lysyl-D-alanyl- D-alanine <-> UMP + Undecaprenyl-diphospho-N-acetylmuramoyl-L-alanyl-D-glutamyl-meso-2-6-diaminopimeloyl-D-alanyl-D-alanine in the cytosol. UDPMurAc(oyl-L-Ala-D-gamma-Glu-L-Lys-D-Ala-D-Ala):undecaprenyl- (EC 2.7.8.13), no gene assigned.
- UDP-N-acetylglucosamine + Undecaprenyl-diphospho-N-acetylmuramoyl-L-alanyl-D-glutamyl-meso-2-6-diaminopimeloyl-D-alanyl-D-alanine <-> UDP + Undecaprenyl-diphospho-N-acetylmuramoyl--N-acetylglucosamine-L-ala-D-glu-meso-2-6-diaminopimeloyl-D-ala-D-ala in the cytosol. UDP-N-acetylglucosamine-N-acetylmuramyl-(pentapeptide)pyrophosphoryl-undecaprenol N-acetylglucosamine transferase (EC 2.4.1.227), no gene assigned.
- UDP-N-acetylglucosamine + MurAc(oyl-L-Ala-D-gamma-Glu-L-Lys-D-Ala-D-Ala)-diphospho- undecaprenol <-> UDP + Undecaprenyl-diphospho-N-acetylmuramoyl-(N-acetylglucosamine)-L-alanyl-gamma-D-glutamyl-L-lysyl-D-alanyl-D-alanine in the cytosol. UDP-N-acetylglucosamine-N-acetylmuramyl-(pentapeptide)pyrophosphoryl-undecaprenol N-acetylglucosamine transferase (EC 2.4.1.227), no gene assigned.
- ATP + NH3 + Undecaprenyl-diphospho-N-acetylmuramoyl-(N-acetylglucosamine)-L-alanyl-gamma-D-glutamyl-L-lysyl-D-alanyl-D-alanine -> ADP + Phosphate + H+ + Undecaprenyl-diphospho-N-acetylmuramoyl-(N-acetylglucosamine)-L-alanyl-D-isoglutaminyl-L-lysyl-D-alanyl-D-alanine in the cytosol. Undecaprenyl-diphospho-N-acetylmuramoyl-(N-acetylglucosamine)- (EC 6.3.1.2), no gene assigned.
- H2O + Bactoprenyl diphosphate -> Phosphate + H+ + Undecaprenylphosphate in the cytosol. Undecaprenyl-diphosphate phosphohydrolase (EC 3.6.1.27), no gene assigned.